Organism: Agrobacterium albertimagni AOL15. Proteins placed by automatic annotation (unreviewed entries).

Sub-pathway: 2-dehydro-3-deoxy-D-gluconate from pectin
Step 4 of 5: 5-dehydro-4-deoxy-D-glucuronate isomerase (EC 5.3.1.17). Genes: kduI (QWE_03633, K2QIC3)
  5-dehydro-4-deoxy-D-glucuronate = 3-deoxy-D-glycero-2,5-hexodiulosonate [RHEA:23896]

Pathway: pectin degradation (glycan metabolism) in Agrobacterium albertimagni AOL15.
